(R)-pantothenate biosynthesis in Ketobacter alkanivorans

Class: Cofactor biosynthesis. Proteins placed by automatic annotation (unreviewed entries).

Sub-pathway: (R)-pantoate from 3-methyl-2-oxobutanoate
Step 1 of 2: 3-methyl-2-oxobutanoate hydroxymethyltransferase (EC 2.1.2.11). Genes: panB (Kalk_16090, A0A2K9LQV0)
  (6R)-5,10-methylene-5,6,7,8-tetrahydrofolate + 3-methyl-2-oxobutanoate + H2O = 2-dehydropantoate + (6S)-5,6,7,8-tetrahydrofolate [RHEA:11824]
Step 2 of 2: 2-dehydropantoate 2-reductase (EC 1.1.1.169). Genes: Kalk_17605 (A0A2K9LPF8)
  (R)-pantoate + NADP(+) = 2-dehydropantoate + NADPH + H(+) [RHEA:16233]

Sub-pathway: (R)-pantothenate from (R)-pantoate and beta-alanine
Step 1 of 1: pantoate--beta-alanine ligase (AMP-forming) (EC 6.3.2.1). Genes: panC (Kalk_16085, A0A2K9LSP7)
  (R)-pantoate + beta-alanine + ATP = (R)-pantothenate + AMP + diphosphate + H(+) [RHEA:10912]
